Organism: Pseudomonas protegens CHA0. Proteins placed by automatic annotation (unreviewed entries).

Sub-pathway: pyridoxine 5'-phosphate from D-erythrose 4-phosphate
Step 2 of 5: 4-phosphoerythronate dehydrogenase (EC 1.1.1.290). Genes: pdxB (PFLCHA0_c19870, A0A2C9EJM4)
  4-phospho-D-erythronate + NAD(+) = (R)-3-hydroxy-2-oxo-4-phosphooxybutanoate + NADH + H(+) [RHEA:18829]
Step 3 of 5: phosphoserine transaminase (EC 2.6.1.52). Genes: serC (PFLCHA0_c43850, A0A2C9ER38)
  O-phospho-L-serine + 2-oxoglutarate = 3-phosphooxypyruvate + L-glutamate [RHEA:14329]
  4-(phosphooxy)-L-threonine + 2-oxoglutarate = (R)-3-hydroxy-2-oxo-4-phosphooxybutanoate + L-glutamate [RHEA:16573]
Step 4 of 5: 4-hydroxythreonine-4-phosphate dehydrogenase (EC 1.1.1.262). Genes: pdxA (PFLCHA0_c56010, A0A2C9EUI2)
  4-(phosphooxy)-L-threonine + NAD(+) = 3-amino-2-oxopropyl phosphate + CO2 + NADH [RHEA:32275]
Step 5 of 5: pyridoxine 5'-phosphate synthase (EC 2.6.99.2). Genes: pdxJ (PFLCHA0_c10930, A0A2C9EGY6)
  3-amino-2-oxopropyl phosphate + 1-deoxy-D-xylulose 5-phosphate = pyridoxine 5'-phosphate + phosphate + 2 H2O + H(+) [RHEA:15265]

Pathway: pyridoxine 5'-phosphate biosynthesis (cofactor biosynthesis) in Pseudomonas protegens CHA0.
